Regulon: AA12G00127 targets
Species: Aethionema arabicum
Database: PlantRegMap
Method: promoter scan with the factor's binding motif, no further support

Genes with the motif in their promoter (303):
AA53G01009, AA39G00313, AA53G00230, AA30G00056, AA29G00190, AA451G00001, AA96G00078, AA39G00299, AA10G00138, AA102G00250, AA53G00812, AA3G00027, AA87G00324, AA81G00021, AA33G00168, AA46G00040, AA30G00028, AA39G00289, AA61G00253, AA61G00407, AA53G00114, AA33G00011, AA184G00006, AA31G00155, AA61G00079,
AA9G00158, AA61G00460, AA87G00288, AA130G00002, AA32G00471, AA32G00198, AA93G00145, AA33G00321, AA96G00021, AA57G00085, AA3G00286, AA15G00206, AA21G00463, AA61G00597, AA39G00422, AA58G00007, AA33G00167, AA74G00013, AA326G00003, AA3G00288, AA61G00370, AA33G00035, AA26G00187, AA10G00088, AA53G00112,
AA72G00021, AA240G00008, AA10G00262, AA9G00157, AA118G00057, AA93G00189, AA14G00012, AA40G00395, AA76G00012, AA44G00447, AA58G00014, AA40G00388, AA6G00219, AA303G00006, AA23G00031, AA44G00559, AA53G01091, AA46G00001, AA61G00627, AA62G00057, AA93G00074, AA6G00121, AA12G00074, AA31G00670, AA102G00052,
AA96G00171, AA60G00065, AA43G00036, AA3G00146, AA7G00012, AA32G01081, AA102G00191, AA44G00017, AA53G00116, AA40G00100, AA53G00106, AA33G00169, AA240G00004, AA3G00289, AA10G00214, AA18G00080, AA61G00340, AA90G00077, AA90G00034, AA37G00099, AA53G00113, AA33G00164, AA44G00545, AA1664G00001, AA15G00169,
AA26G00523, AA19G00021, AA659G00001, AA19G00348, AA53G00110, AA15G00168, AA45G00015, AA103G00005, AA105G00021, AA3G00287, AA53G00109, AA2G00117, AA3G00200, AA53G00675, AA65G00328, AA1977G00001, AA53G00117, AA53G00061, AA6G00001, AA33G00194, AA87G00359, AA31G00120, AA312G00003, AA5G00273, AA20G00082,
AA26G00285, AA53G00108, AA62G00052, AA105G00017, AA40G00259, AA6G00147, AA26G00367, AA53G01415, AA61G00005, AA31G00063, AA61G00177, AA53G01104, AA15G00276, AA64G00028, AA60G00156, AA26G00422, AA33G00085, AA33G00163, AA18G00126, AA78G00021, AA890G00001, AA53G00512, AA7G00136, AA60G00131, AA57G00299,
AA87G00009, AA29G00216, AA1G00106, AA39G00186, AA12G00178, AA4G00315, AA31G00444, AA40G00044, AA32G01223, AA60G00029, AA96G00112, AA139G00006, AA53G01092, AA96G00007, AA44G00653, AA31G00729, AA102G00177, AA32G00562, AA32G00199, AA394G00005, AA26G00331, AA60G00155, AA29G00115, AA29G00270, AA33G00117,
AA57G00176, AA15G00312, AA26G00774, AA35G00007, AA264G00001, AA21G00433, AA33G00165, AA26G00134, AA90G00078, AA4G00314, AA139G00007, AA399G00004, AA26G00707, AA80G00002, AA33G00166, AA81G00061, AA31G00384, AA39G00267, AA6G00119, AA19G00295, AA81G00022, AA87G00283, AA39G00551, AA169G00001, AA54G00419,
AA31G00166, AA40G00507, AA10G00151, AA53G00042, AA61G00678, AA67G00033, AA32G01054, AA53G00351, AA600G00002, AA5G00133, AA30G00374, AA46G00110, AA61G00542, AA13G00099, AA53G00060, AA830G00003, AA29G00108, AA53G00295, AA36G00058, AA53G00734, AA32G00748, AA53G00357, AA74G00012, AA96G00020, AA37G00136,
AA166G00008, AA35G00016, AA61G00023, AA20G00088, AA31G00218, AA1G00007, AA87G00376, AA52G00033, AA44G00191, AA33G00249, AA37G00160, AA40G00300, AA44G00291, AA49G00050, AA102G00037, AA487G00003, AA123G00059, AA20G00087, AA57G00409, AA63G00001, AA145G00002, AA10G00092, AA102G00343, AA32G00196, AA40G00089,
AA403G00003, AA5G00161, AA80G00010, AA44G00531, AA37G00011, AA18G00167, AA32G00355, AA53G00115, AA2G00010, AA53G00111, AA19G00486, AA40G00434, AA44G00241, AA1087G00001, AA32G00993, AA33G00141, AA102G00165, AA61G00647, AA57G00102, AA53G00107, AA708G00001, AA144G00007, AA61G00170, AA58G00028, AA61G00628,
AA71G00011, AA207G00005, AA13G00024, AA44G00003, AA3G00265, AA20G00048, AA32G00793, AA57G00101, AA16G00073, AA57G00172, AA108G00003, AA186G00007, AA39G00222, AA53G00656, AA53G00455, AA37G00193, AA52G00044, AA58G00013, AA53G00435, AA51G00027, AA133G00010, AA57G00111, AA2G00118, AA53G00059, AA40G00657,
AA44G00604, AA53G00005, AA61G00093
